Protein biosynthesis > organelle machinery > mitochondrial ribosome > large ribosomal subunit proteome > component mtRPL3
Magnolia biondii, MapMan bin assignment (PLAZA 5.0)

Identifier: 17.7.1.1.4
Parent bin: Protein biosynthesis > organelle machinery > mitochondrial ribosome > large ribosomal subunit proteome

Genes assigned to this bin (1):
- MBI13_g24903_MAGBIO
